# RNA biosynthesis > transcriptional regulation > C2C2 transcription factor superfamily > transcription factor (BBX-CO)

Organism: Vanilla planifolia
Source: MapMan bin assignment (PLAZA 5.0)

Genes assigned to this bin (13):
HPP92_006141, HPP92_006931, HPP92_008835, HPP92_010287, HPP92_010396, HPP92_011757, HPP92_011760, HPP92_015843, HPP92_016583, HPP92_017875, HPP92_018522, HPP92_025230, HPP92_025276

Identifier: 15.5.1.2
Parent bin: RNA biosynthesis > transcriptional regulation > C2C2 transcription factor superfamily
